DTDP-L-rhamnose biosynthesis in Shewanella benthica KT99

Class: Carbohydrate biosynthesis. Proteins placed by automatic annotation (unreviewed entries).

Member: dTDP-4-dehydrorhamnose 3,5-epimerase (EC 5.1.3.13). Genes: KT99_03122 (A9CYF7)
  dTDP-4-dehydro-6-deoxy-alpha-D-glucose = dTDP-4-dehydro-beta-L-rhamnose [RHEA:16969]
Member: dTDP-4-dehydrorhamnose reductase (EC 1.1.1.133). Genes: KT99_03132 (A9CYF9)
  dTDP-beta-L-rhamnose + NADP(+) = dTDP-4-dehydro-beta-L-rhamnose + NADPH + H(+) [RHEA:21796]
